XMP biosynthesis via salvage pathway in Buttiauxella brennerae ATCC 51605

Class: Purine metabolism. Proteins placed by automatic annotation (unreviewed entries).

Sub-pathway: XMP from xanthine
Step 1 of 1: xanthine phosphoribosyltransferase (EC 2.4.2.22); hypoxanthine phosphoribosyltransferase (EC 2.4.2.8). Genes: gpt (M975_0280, A0A1B7IV01)
  XMP + diphosphate = xanthine + 5-phospho-alpha-D-ribose 1-diphosphate [RHEA:10800]
  IMP + diphosphate = hypoxanthine + 5-phospho-alpha-D-ribose 1-diphosphate [RHEA:17973]
  GMP + diphosphate = guanine + 5-phospho-alpha-D-ribose 1-diphosphate [RHEA:25424]
